Phosphotransferase system (PTS) - Citrifermentans bemidjiense
KEGG pathway gbm02060
Organism: Citrifermentans bemidjiense (Prokaryotes > Bacteria > Thermodesulfobacteriota > Citrifermentans)
Genes are placed on KEGG's reference pathway by orthology. The organism may not use every step.
Class: Environmental Information Processing > Membrane transport

Interactions and regulation (reference wiring, genes placed by orthology):
* Key: -> activation, -| inhibition, => induced expression, =| repressed expression, --- binding, -+- dissociation, ..> indirect effect, -/- lost interaction, ... state change.
* ptsI -> ptsH (phosphorylation)
* ptsH -> Gbem_0873 [manXa] (phosphorylation)
* Gbem_0873 [manXa] is linked to D-Mannose 6-phosphate (relation type not given)
* D-Mannose is linked to Gbem_0873 [manXa] (relation type not given)
* Nitrogen is linked to Gbem_3198 [ptsN] (relation type not given)

Genes:
* ptsI (Gbem_0875): phosphoenolpyruvate--protein phosphotransferase [K08483; EC 2.7.3.9]
* ptsH (Gbem_0874): phosphocarrier protein HPr [K02784]
* Gbem_0873: phosphotransferase system, mannose-type, protein IIA [K02793; EC 2.7.1.191]
* ptsP (Gbem_2516): GAF domain phosphoenolpyruvate--protein phosphotransferase PtsP [K08484; EC 2.7.3.9]
* Gbem_3198: helix-turn-helix transcriptional regulator, MerR family, PTSIIA domain-containing [K02806; EC 2.7.1.-]
